DUMP biosynthesis in Melioribacter roseus P3M-2

Class: Pyrimidine metabolism. Proteins placed by automatic annotation (unreviewed entries).

Sub-pathway: dUMP from dCTP (dUTP route)
Step 2 of 2: dUTP diphosphatase (EC 3.6.1.23). Genes: dut (MROS_0291, I6Z321)
  dUTP + H2O = dUMP + diphosphate + H(+) [RHEA:10248]
